A KEGG organism pathway
Organism: Pontibacter sp. SGAir0037 (Prokaryotes > Bacteria > Bacteroidota > Pontibacter)
Genes are placed on KEGG's reference pathway by orthology. The organism may not use every step.
Only part of this genome's gene assignments is listed here.

Reactions:
Glycine => L-Serine. 5,10-Methylenetetrahydrofolate + Glycine + H2O <=> Tetrahydrofolate + L-Serine (R00945, EC 2.1.2.1). Catalysed by glycine hydroxymethyltransferase: glyA (C1N53_17450).
Oxaloacetate => (S)-Malate. (S)-Malate + NAD+ <=> Oxaloacetate + NADH + H+ (R00342, EC 1.1.1.37). Catalysed by malate dehydrogenase: mdh (C1N53_21035).
Acetate <=> Acetyl-CoA. ATP + Acetate + CoA <=> AMP + Diphosphate + Acetyl-CoA (R00235, EC 6.2.1.1). Catalysed by acetyl-CoA synthetase: acs (C1N53_00095).
(2R)-3-Sulfolactate => 3-Sulfopyruvate. (2R)-3-Sulfolactate + NAD+ <=> 3-Sulfopyruvate + NADH + H+ (R07136, EC 1.1.1.37). Catalysed by malate dehydrogenase: mdh.
D-Fructose 6-phosphate => D-Fructose 1,6-bisphosphate. ATP + D-Fructose 6-phosphate <=> ADP + D-Fructose 1,6-bisphosphate (R00756, EC 2.7.1.11). Catalysed by 6-phosphofructokinase 1: pfkA (C1N53_01665).
3-Phospho-D-glycerate => 3-Phosphonooxypyruvate. 3-Phospho-D-glycerate + NAD+ <=> 3-Phosphonooxypyruvate + NADH + H+ (R01513, EC 1.1.1.95). Catalysed by D-3-phosphoglycerate dehydrogenase / 2-oxoglutarate reductase: C1N53_09960.
L-Serine => 5,10-Methylenetetrahydromethanopterin. L-Serine + 5,6,7,8-Tetrahydromethanopterin <=> 5,10-Methylenetetrahydromethanopterin + Glycine + H2O (R09099, EC 2.1.2.1). Catalysed by glycine hydroxymethyltransferase: glyA.
2-Phospho-D-glycerate <=> 3-Phospho-D-glycerate (R01518, EC 5.4.2.12). Catalysed by 2,3-bisphosphoglycerate-independent phosphoglycerate mutase: C1N53_17350.

This pathway is Methane metabolism - Pontibacter sp. SGAir0037.
KEGG pathway pont00680
Class: Metabolism > Energy metabolism
